Gut microbiome atlas model msp_0920, a genome-scale metabolic model of unclassified Prevotellaceae (metagenomic species pangenome msp_0920): subsystems with one or two reactions
The model file names no subsystems; reactions are grouped by the subsystem or pathway that their identifiers have in BiGG, VMH, KEGG or MetaCyc, so a group may be only a fragment of its pathway.

(aminomethyl)phosphonate degradation
- H2O + PPi -> 2 Phosphate + 2 H+ in the cytosol. Pyrophosphate phosphohydrolase (EC 3.6.1.1), no gene assigned.

pyruvate fermentation to acetate and lactate I
- NAD + CoA + Pyruvate -> NADH + CO2 + Acetyl-CoA in the cytosol. pyruvate:NAD+ 2-oxidoreductase (CoA-acetylating) (EC 1.2.4.1, 1.8.1.4, 2.3.1.12, 1.2.1.51), no gene assigned.

superoxide radicals degradation
- 2 O2- -> O2 + H2O2 in the cytosol. Superoxide:superoxide oxidoreductase (EC 1.15.1.1), no gene assigned.

glucose and glucose-1-phosphate degradation
- H2O + Glucose-1-phosphate -> Phosphate + D-Glucose + H+ in the cytosol. D-Glucose-1-phosphate phosphohydrolase (EC 3.1.3.10), no gene assigned.

D-Alanine metabolism
- L-Alanine <-> D-Alanine in the cytosol. L-Alanine racemase (EC 5.1.1.1), no gene assigned.
- ATP + 2 D-Alanine -> ADP + Phosphate + H+ + Ala-Ala in the cytosol. D-AlanineD-Alanine ligase (ADP-forming) (EC 6.3.2.4), no gene assigned.

Synthesis and degradation of ketone bodies
- HMG-CoA <-> Acetyl-CoA + Acetoacetate in the cytosol. (S)-3-Hydroxy-3-methylglutaryl-CoA acetoacetate-lyase (EC 4.1.3.4), no gene assigned.
- Succinyl-CoA + Acetoacetate <-> Succinate + Acetoacetyl-CoA in the cytosol. Succinyl-CoA:3-oxo-acid CoA-transferase (EC 2.8.3.5), no gene assigned.

superpathway of chorismate metabolism
- H2O + GTP -> Formate + H+ + 7,8-Dihydroneopterin 3'-triphosphate in the cytosol. GTP 7,8-8,9-dihydrolase (EC 3.5.4.16), no gene assigned.

Lysine degradation
- L-Lysine + H+ -> CO2 + Cadaverine in the cytosol. L-Lysine carboxy-lyase (EC 4.1.1.18), no gene assigned.
- Glycine + 4-Trimethylammoniobutanal <-> 3-Hydroxy-N6,N6,N6-trimethyl-L-lysine in the cytosol. 5,10-Methylenetetrahydrofolate:glycine hydroxymethyltransferase (EC 2.1.2.1, 4.1.2.-), no gene assigned.

S-methyl-5-thio-alpha-D-ribose 1-phosphate degradation II
- MTTL + O-Acetyl-L-homoserine -> Acetate + L-Methionine + H+ in the cytosol. O-Acetyl-L-homoserine acetate-lyase (adding methanethiol) (EC 2.5.1.49, 4.2.99.10), no gene assigned.

beta-alanine biosynthesis II
- ATP + CoA + H+ + Propionate -> PPi + AMP + Propionyl-CoA in the cytosol. Propanoate:CoA ligase (AMP-forming) (EC 6.2.1.17, 6.2.1.1), no gene assigned.

choline-O-sulfate degradation
- H2O + Choline sulfate -> Sulfate + H+ + Choline in the cytosol. Choline sulfate sulfohydrolase (EC 3.1.6.6), no gene assigned.

Carbon fixation in photosynthetic organisms
- D-fructose-6-phosphate + Glyceraldehyde3-phosphate <-> D-Xylulose5-phosphate + D-Erythrose4-phosphate in the cytosol. D-Fructose 6-phosphate:D-glyceraldehyde-3-phosphate glycolaldehyde (EC 2.2.1.1), no gene assigned.
- Sedoheptulose 1,7-bisphosphate <-> Glycerone-phosphate + D-Erythrose4-phosphate in the cytosol. Sedoheptulose 1,7-bisphosphate D-glyceraldehyde-3-phosphate-lyase (EC 4.1.2.13), no gene assigned.

Biotin metabolism
- PPi + Biotinyl-5-AMP -> ATP + H+ + BIOT in the cytosol. Biotin:CoA ligase (AMP-forming) (EC 6.2.1.11, 6.3.4.9, 6.3.4.10, 6.3.4.11, 6.3.4.15), no gene assigned.
- Biotinyl-5-AMP + Apo-[carboxylase] -> AMP + Holo-[carboxylase] in the cytosol. Biotinyl-5'-AMP:apo-[carboxylase] ligase (AMP-forming) (EC 6.3.4.9, 6.3.4.10, 6.3.4.11, 6.3.4.15), no gene assigned.

superpathway of (Kdo)2-lipid A biosynthesis
- D-Arabinose5-phosphate <-> D-Ribulose5-phosphate in the cytosol. D-Arabinose-5-phosphate ketol-isomerase (EC 5.3.1.13), no gene assigned.

sedoheptulose bisphosphate bypass
- ATP + Sedoheptulose7-phosphate -> ADP + Sedoheptulose 1,7-bisphosphate in the cytosol. ATP:Sedoheptulose 7-phosphate 1-phosphotransferase (EC 2.7.1.11), no gene assigned.

L-lysine biosynthesis I
- Pyruvate + L-Aspartate4-semialdehyde -> 2 H2O + H+ + Dihydrodipicolinate in the cytosol. L-Aspartate-4-semialdehyde hydro-lyase (adding pyruvate and (EC 4.2.1.52), no gene assigned.

Aminobenzoate degradation
- H2O + 4-Nitrophenyl phosphate -> Phosphate + H+ + PNP in the cytosol. 4-Nitrophenyl phosphate phosphohydrolase (EC 3.1.3.1, 3.1.3.2, 3.1.3.41), no gene assigned.
- 2 H2O + Cyanobenzene <-> NH3 + Benzoate in the cytosol. Nitrile aminohydrolase (EC 3.5.5.1), no gene assigned.

Tryptophan metabolism
- 2 H2O + 3-Indoleacetonitrile <-> NH3 + Indoleacetate in the cytosol. 3-Indoleacetonitrile aminohydrolase (EC 3.5.5.1), no gene assigned.
- H2O + Indole-3-acetamide -> NH3 + Indoleacetate in the cytosol. Indole-3-acetamide amidohydrolase (EC 3.5.1.4), no gene assigned.

superpathway of seleno-compound metabolism
- O-Acetyl-L-serine + Selenide <-> Acetate + H+ + Selenocysteine in the cytosol. O3-Acetyl-L-serine acetate-lyase (adding hydrogen sulfide) (EC 2.5.1.47), no gene assigned.

Caprolactam degradation
- H2O + 2-Oxepanone -> H+ + 6-Hydroxyhexanoate in the cytosol. epsilon-Caprolactone lactonohydrolase (EC 3.1.1.17), no gene assigned.

Steroid hormone biosynthesis
- H2O + Estrone 3-sulfate -> Sulfate + H+ + Estrone in the cytosol. Estrone 3-sulfate sulfohydrolase (EC 3.1.6.1), no gene assigned.

D-Arginine and D-ornithine metabolism
- H2O + NADP + 2,4-Diaminopentanoate <-> NADPH + NH3 + H+ + 2-Amino-4-oxopentanoate in the cytosol. D-threo-2,4-diaminopentanoate:NADP+ oxidoreductase(phosphorylating) (EC 1.2.1.12, 1.4.1.12), no gene assigned.

lactose degradation II
- H2O + 3-Ketolactose -> beta-D-Glucose + 3-Keto-beta-D-galactose in the cytosol. 3-Ketolactose galactohydrolase (EC 3.2.1.23), no gene assigned.

Phenylpropanoid biosynthesis
- H2O + beta-D-Glucosyl-2-coumarinate -> D-Glucose + 2-Coumarinate in the cytosol. beta-D-Glucosyl-2-coumarinate glucohydrolase (EC 3.2.1.21), no gene assigned.
- S-Adenosyl-L-methionine + 5-Hydroxyferuloyl-CoA <-> S-Adenosyl-homocysteine + H+ + Sinapoyl-CoA in the cytosol. S-adenosyl-L-methionine:caffeoyl-CoA 3-O-methyltransferase (EC 2.1.1.104), no gene assigned.

Polycyclic aromatic hydrocarbon degradation
- NAD + Phthalate-4,5-cis-dihydrodiol -> NADH + H+ + 4,5-Dihydroxyphthalate in the cytosol. cis-4,5-dihydroxycyclohexa-1(6),2-diene-1,2-dicarboxylate:NAD+ (EC 1.3.1.64), no gene assigned.

Ethylbenzene degradation
- CoA + Benzoyl acetyl-CoA -> Acetyl-CoA + Benzoyl-CoA in the cytosol. rxn03796 (EC 2.3.1.16, 2.3.1.-), no gene assigned.

poly(ribitol phosphate) wall teichoic acid biosynthesis I (B. subtilis)
- UDP-N-acetyl-D-mannosamine + Undecaprenyl diphospho N-acetyl-glucosamine <-> UDP + N-Acetyl-beta-D-mannosaminyl-1,4-N-acetyl-D- glucosaminyldiphosphoundecaprenol in the cytosol. UDP-N-acetyl-D-mannosamine:N-acetyl-beta-D- (EC 2.4.1.187), no gene assigned.

unsaturated, even numbered fatty acid beta-oxidation
- H2O + Crotonyl-CoA <-> 3-Hydroxybutanoyl-CoA in the cytosol. rxn03874 (EC 4.2.1.17), no gene assigned.

Butirosin and neomycin biosynthesis
- NADH + FMN + H+ -> NAD + FMNH2 in the cytosol. FMNH2:NAD+ oxidoreductase (EC 1.5.1.29), no gene assigned.
- NADPH + FMN + H+ -> NADP + FMNH2 in the cytosol. FMNH2:NADP+ oxidoreductase (EC 1.5.1.29), no gene assigned.

Biosynthesis of ansamycins
- ribose-5-phosphate + Aminofructose 6-phosphate -> Sedoheptulose7-phosphate + Iminoerythrose 4-phosphate in the cytosol. sedoheptulose-7-phosphate:D-glyceraldehyde-3-phosphate (EC 2.2.1.1), no gene assigned.

Biosynthesis of vancomycin group antibiotics
- S-Adenosyl-L-methionine + dTDP-3-amino-2,3,6-trideoxy-D-threo-hexopyranos-4-ulose -> S-Adenosyl-homocysteine + H+ + dTDP-3-amino-2,3,6-trideoxy-C-methyl-D-erythro-hexopyranos-4-ulose in the cytosol. rxn04476, no gene assigned.

Naphthalene degradation
- NADH + H+ + 1-Naphthaldehyde -> NAD + 1-Naphthalenemethanol in the cytosol. alcohol:NAD+ oxidoreductase (EC 1.1.1.1), no gene assigned.
- NADH + H+ + 2-Naphthaldehyde -> NAD + (2-Naphthyl)methanol in the cytosol. alcohol:NAD+ oxidoreductase (EC 1.1.1.1), no gene assigned.

Metabolism of xenobiotics by cytochrome P450
- NADP + 1,2-Dihydronaphthalene-1,2-diol -> NADPH + H+ + 1,2-Naphthalenediol in the cytosol. 1,2-Dihydronaphthalene-1,2-diol dehydrogenase (EC 1.3.1.20), no gene assigned.

colanic acid building blocks biosynthesis
- GDP-4-dehydro-D-rhamnose <-> GDP-4-keto-6-L-deoxygalactose in the cytosol. rxn04865 (EC 1.1.1.271), no gene assigned.

long-chain fatty acid activation
- ATP + CoA + H+ + Myristic acid -> PPi + AMP + Myristoyl-CoA in the cytosol. fatty-acid--CoA ligase (tetradecanoate) (EC 6.2.1.3), no gene assigned.

N-Glycan biosynthesis
- GDP-mannose + Dolichyl phosphate <-> GDP + Dolichyl phosphate D-mannose in the cytosol. GDPmannose:dolichyl-phosphate O-beta-D-mannosyltransferase (EC 2.4.1.83), no gene assigned.

Ether lipid metabolism
- Acyl-CoA + 1-Alkyl-sn-glycero-3-phosphate -> CoA + 2-Acyl-1-alkyl-sn-glycero-3-phosphate in the cytosol. Acetyl-CoA:1-alkyl-sn-glycero-3-phosphate 2-O-acetyltransferase (EC 2.3.1.51), no gene assigned.

Glycosphingolipid biosynthesis - ganglio series
- H2O + GM2 -> N-Acetyl-D-chondrosamine + GM3 in the cytosol. N-Acetyl-D-galactosaminyl-(N-acetylneuraminyl)-D-galactosyl-D- (EC 3.2.1.52), no gene assigned.

UREA CYCLE
- 2 ATP + NH3 + H2CO3 -> 2 ADP + Phosphate + H+ + Carbamoylphosphate in the cytosol. rxn07456 (EC 6.3.5.5), no gene assigned.

Ascorbate and aldarate metabolism
- H2O + L-Galactose 1-phosphate -> Phosphate + H+ + L-Galactose in the cytosol. rxn07489 (EC 3.1.3.-), no gene assigned.

Biosynthesis of unsaturated fatty acids
- NADPH + H+ + 3-Oxostearoyl-CoA -> NADP + 3-Hydroxystearoyl-CoA in the cytosol. rxn07573 (EC 1.1.1.-), no gene assigned.

Styrene degradation
- NH3 + PACT -> 2 H2O + H+ + Benzyl cyanide in the cytosol. phenylacetonitrile aminohydrolase (EC 3.5.5.1), no gene assigned.

superpathway of cytosolic glycolysis (plants), pyruvate dehydrogenase and TCA cycle
- NAD + CoA + 2-Oxoglutarate -> NADH + CO2 + Succinyl-CoA in the cytosol. 2-Oxogluterate dehydrogenase (EC 1.2.4.2, 1.8.1.4, 2.3.1.61), no gene assigned.

superpathway of fatty acid biosynthesis II (plant)
- NADH + H+ + (2E)-Hexadecenoyl-[acp] -> NAD + Palmitoyl-ACP in the cytosol. enoyl-[acyl-carrier-protein] reductase (NADH) (n-C16:0) (EC 1.3.1.9), no gene assigned.

palmitate biosynthesis I (animals and fungi)
- NADPH + H+ + (2E)-Hexadecenoyl-[acp] -> NADP + Palmitoyl-ACP in the cytosol. enoyl-[acyl-carrier-protein] reductase (NADPH) (n-C16:0) (EC 1.3.1.10), no gene assigned.

superpathway of branched chain amino acid biosynthesis
- NADPH + H+ + 2-Aceto-2-hydroxybutanoate -> NADP + 2,3-Dihydroxy-3-methylvalerate in the cytosol. ketol-acid reductoisomerase (2-Acetolactate) (EC 1.1.1.86), no gene assigned.

spermine and spermidine degradation I
- Acetyl-CoA + Spermidine -> CoA + H+ + N1-Acetylspermidine in the cytosol. Spermidine acetyltransferase (EC 2.3.1.57), no gene assigned.

Flavone and flavonol biosynthesis
- H2O + Luteolin 7-O-[beta-D-glucuronosyl-(1->2)-beta-D-glucuronide]-4'-O-beta-D- glucuronide -> Glucuronate + Luteolin 7-O-beta-D-diglucuronide in the cytosol. beta-D-glucuronoside glucuronosohydrolase (EC 3.2.1.31), no gene assigned.

1,5-anhydrofructose degradation
- NADPH + H+ + 1,5-Anhydro-D-fructose -> NADP + 1,5-Anhydro-D-mannitol in the cytosol. 1,5-anhydro-D-mannitol:NADP+ oxidoreductase (EC 1.1.1.292), no gene assigned.

Retinol metabolism
- NADPH + H+ + Retinal -> NADP + Retinol in the cytosol. retinol: NADP+ oxidoreductase (EC 1.1.1.-, 1.1.1.300), no gene assigned.

sulfide oxidation III (persulfide dioxygenase)
- H2O + O2 + S-Sulfanylglutathione -> GSH + Sulfite in the cytosol. S-sulfanylglutathione:oxygen oxidoreductase (EC 1.13.11.18), no gene assigned.

Chloroalkane and chloroalkene degradation
- NAD + trans-3-Chloro-2-propene-1-ol <-> NADH + H+ + 3-Chloroallyl aldehyde in the cytosol. trans-3-Chloro-2-propene-1-ol:NAD+ oxidoreductase (EC 1.1.1.1), no gene assigned.
- NAD + cis-3-Chloro-2-propene-1-ol <-> NADH + H+ + cis-3-Chloroallyl aldehyde in the cytosol. cis-3-Chloro-2-propene-1-ol:NAD+ oxidoreductase (EC 1.1.1.1), no gene assigned.

ketogluconate metabolism
- NADP + L-Sorbosonate <-> NADPH + H+ + 2,5-diketo-D-gluconate in the cytosol. 2-dehydro-L-idonate:NADP+ 5-oxidoreductase (EC 1.1.1.274), no gene assigned.

ATP biosynthesis
- ADP [cytosol] + Phosphate [cytosol] + 4 H+ [extracellularC] -> H2O [cytosol] + ATP [cytosol] + 3 H+ [cytosol]. ATP synthase (four protons for one ATP) (periplasm) (EC 3.6.3.14, 7.1.2.2), no gene assigned.

L-leucine degradation I
- ADP + Phosphate + Isovaleryl-CoA -> ATP + CoA + Isovaleric acid in the cytosol. 4-Methyl-2-oxopentanoate:NAD+ oxidoreductase (EC 1.2.1.25), no gene assigned.